AGORA2 Desmospora sp 8437: Methionine and cysteine metabolism
Organism: Desmospora sp 8437
20 reactions and 21 genes.

1. Adenosylhomocysteinase (AHC), EC 3.3.1.1
   S-Adenosyl-L-homocysteine + H2O <=> Adenosine + L-homocysteine  (cytosol)
   Genes: HMPREF9374_RS04540

2. O-Acetyl-L-homoserine acetate-lyase (AHSERL3), EC 2.5.1.49
   O-Acetyl-L-homoserine + Reduced thioredoxin + thiosulfate(2-) <=> Acetate + H+ + L-homocysteine + Sulfite + Oxidized thioredoxin  (cytosol)
   Genes: HMPREF9374_RS08160 or HMPREF9374_RS02410 or HMPREF9374_RS06260

3. cysteine synthase (Thiosulfate) (CYSS3r), EC 2.5.1.47
   O-Acetyl-L-serine + Reduced thioredoxin + thiosulfate(2-) <=> Acetate + L-cysteine + H+ + Sulfite + Oxidized thioredoxin  (cytosol)
   Genes: HMPREF9374_RS11915 or HMPREF9374_RS17660 or HMPREF9374_RS04610

4. Cysteine Desulfhydrase (CYSDS), EC 4.4.1.1
   L-cysteine + H2O => Hydrogen sulfide + Ammonium + Pyruvate  (cytosol)
   Genes: HMPREF9374_RS15885 or HMPREF9374_RS06250

5. O-acetylhomoserine (thiol)-lyase (AHSERL2), EC 2.5.1.49
   O-Acetyl-L-homoserine + Hydrogen sulfide => Acetate + H+ + L-homocysteine  (cytosol)
   Genes: HMPREF9374_RS06260 or HMPREF9374_RS02410 or HMPREF9374_RS08160

6. Cystathionine Beta-Synthase (CYSTS), EC 4.2.1.22
   L-homocysteine + L-serine => L-cystathionine + H2O  (cytosol)
   Genes: HMPREF9374_RS15880

7. Cystathionine G-Lyase (CYSTGL), EC 4.4.1.1
   L-cystathionine + H2O => 2-Oxobutanoate + L-cysteine + Ammonium  (cytosol)
   Genes: HMPREF9374_RS15885

8. O-Acetyl-L-homoserine succinate-lyase (adding cysteine) (METB1), EC 2.5.1.48
   O-Acetyl-L-homoserine + L-cysteine => Acetate + L-cystathionine + H+  (cytosol)
   Genes: HMPREF9374_RS06255 or HMPREF9374_RS06960

9. cystathionine b-lyase (CYSTL), EC 4.4.1.8
   L-cystathionine + H2O => L-homocysteine + Ammonium + Pyruvate  (cytosol)
   Genes: HMPREF9374_RS06250

10. 5-MethyltetrahydrofolateL-homocysteine S-methyltransferase (METSr), EC 2.1.1.13
   5-Methyltetrahydrofolate + L-homocysteine <=> H+ + L-methionine + 5,6,7,8-Tetrahydrofolate  (cytosol)
   Genes: HMPREF9374_RS09335

11. Methionine Adenosyltransferase (METAT), EC 2.5.1.6
   ATP + H2O + L-methionine => S-Adenosyl-L-methionine + phosphate + Diphosphate  (cytosol)
   Genes: HMPREF9374_RS10220

12. L-methionine-S-oxide reductase, reversible (METSOXR1r), EC 1.8.4.13, 1.8.4.14
   L-Methionine Sulfoxide + Reduced thioredoxin <=> H2O + L-methionine + Oxidized thioredoxin  (cytosol)
   Genes: HMPREF9374_RS16360

13. O-succinylhomoserine lyase reversible (SHSL1r), EC 4.2.99.9
   L-cysteine + O-Succinyl-L-homoserine <=> L-cystathionine + H+ + Succinate  (cytosol)
   Genes: HMPREF9374_RS06255 or HMPREF9374_RS06960

14. cysteine synthase (CYSS), EC 2.5.1.47
   O-Acetyl-L-serine + Hydrogen sulfide => Acetate + L-cysteine + H+  (cytosol)
   Genes: HMPREF9374_RS11915 or HMPREF9374_RS04610 or HMPREF9374_RS17660

15. O-succinylhomoserine lyase (H2S), irreversible (SHSL2), EC 4.2.99.9
   Hydrogen sulfide + O-Succinyl-L-homoserine => H+ + L-homocysteine + Succinate  (cytosol)
   Genes: HMPREF9374_RS08160 or HMPREF9374_RS02410 or HMPREF9374_RS06260

16. homoserine O-trans-acetylase (HSERTA), EC 2.3.1.31
   Acetyl-CoA + L-homoserine <=> O-Acetyl-L-homoserine + CoA  (cytosol)
   Genes: HMPREF9374_RS00235

17. RE3009C
   Phosphoadenosine phosphosulfate + Reduced thioredoxin => 2 H+ + adenosine 3,5-bismonophosphate(4-) + Sulfite + Oxidized thioredoxin  (cytosol)
   Genes: (HMPREF9374_RS17215 or HMPREF9374_RS08440) and (HMPREF9374_RS08440 or HMPREF9374_RS17215)

18. Serine acetyltransferase (EC 2.3.1.30) (SERATi)
   Acetyl-CoA + L-serine => O-Acetyl-L-serine + CoA  (cytosol)
   Genes: HMPREF9374_RS12270

19. O-succinylhomoserine lyase (elimination) (SHSL4)
   H2O + O-Succinyl-L-homoserine => 2-Oxobutanoate + H+ + Ammonium + Succinate  (cytosol)
   Genes: HMPREF9374_RS06960 or HMPREF9374_RS06255

20. L-Serine Ammonia-Lyase Ec:4.3.1.17 (r0060)
   L-serine => Ammonium + Pyruvate  (cytosol)
   Genes: HMPREF9374_RS03975 and HMPREF9374_RS03970